Glycine, serine and threonine metabolism in Bacillus niameyensis SIT3
Subsystem of EMBL GEMs Bacillus niameyensis SIT3, a genome-scale metabolic model of Bacillus niameyensis SIT3. It holds 3 reactions and 2 genes.
The model file names no subsystems; reactions are grouped by the subsystem or pathway that their identifiers have in BiGG, VMH, KEGG or MetaCyc, so a group may be only a fragment of its pathway.

reaction | equation | compartment | EC | gene rule | PMID
BETALDHx: Betaine-aldehyde dehydrogenase | Betaine aldehyde + H2O + Nicotinamide adenine dinucleotide -> Glycine betaine + 2 H+ + Nicotinamide adenine dinucleotide - reduced | cytosol | 1.2.1.8 | - | -
GCCa: Glycine-cleavage complex | Glycine + H+ + Lipoylprotein -> CO2 + S Aminomethyldihydrolipoylprotein | cytosol | 1.4.4.2 | WP_062104699.1 and WP_062104700.1 | -
LPD5: Dihydrolipoamide dehydrogenase | Nicotinamide adenine dinucleotide + Dihydrolipoyl carrier protein LarG -> H+ + Nicotinamide adenine dinucleotide - reduced + Lipoyl carrier protein LarG | cytosol | - | - | -